Pyruvate metabolism in Sulfurimonas hongkongensis AST 10
Subsystem of EMBL GEMs Sulfurimonas hongkongensis AST 10, a genome-scale metabolic model of Sulfurimonas hongkongensis AST 10. It holds 4 reactions and 4 genes.
The model file names no subsystems; reactions are grouped by the subsystem or pathway that their identifiers have in BiGG, VMH, KEGG or MetaCyc, so a group may be only a fragment of its pathway.

reaction | equation | compartment | EC | gene rule | PMID
Acetate kinase | Acetate + ATP ⇌ Acetyl phosphate + ADP | cytosol | 2.7.2.15 | WP_021286762.1 or WP_021287981.1 | -
Phosphotransacetylase | Acetyl-CoA + Phosphate ⇌ Acetyl phosphate + CoA | cytosol | 2.3.1.8 | WP_021287982.1 | -
Acetyl-CoA synthetase | Acetate + ATP + CoA → Acetyl-CoA + AMP + Diphosphate | cytosol | 6.2.1.1 | WP_040766173.1 | -
Lactate racemase | L-Lactate ⇌ D-Lactate | cytosol | 5.1.2.1 | - | -

Genes: WP_021286762.1, WP_021287981.1, WP_040766173.1, WP_021287982.1